Pathway: Glycosylphosphatidylinositol (GPI)-anchor biosynthesis - Podarcis raffonei (Aeolian wall lizard)
KEGG pathway praf00563
Organism: Podarcis raffonei (Aeolian wall lizard) (Eukaryotes > Animals > Reptiles > Squamata)
The steps and any description are KEGG's general ones. This genome's genes are matched to them by orthology.
Class: Metabolism > Glycan biosynthesis and metabolism

[GPI-anchor remodeling (module M00983, complete in this genome)]
1. C22970 => C22971. C22970 + H2O <=> C22971 + Hexadecanoic acid (R13398, EC 3.-.-.-). Catalysed by GPI inositol-deacylase: PGAP1 (128399924).
2. C22971 => C22963. C22971 + H2O <=> C22963 + Ethanolamine phosphate (R13399, EC 3.1.-.-). Catalysed by ethanolamine phosphate phosphodiesterase: MPPE1 (128417625).
3. C22963 => C22964. C22963 + H2O <=> C22964 + Unsaturated fatty acid (R13394, EC 3.1.1.-). Catalysed by post-GPI attachment to proteins factor 3: PGAP3 (128400680).
4. C22964 => C22965. C22964 + Stearoyl-CoA <=> C22965 + CoA (R13396, EC 2.3.1.-). Catalysed by post-GPI attachment to proteins factor 2: PGAP2 (128412147).

[GPI-anchor biosynthesis, core oligosaccharide (module M00065, partly present)]
1. 1-Phosphatidyl-D-myo-inositol => (GlcNAc)1 (Ino-P)1. UDP-N-acetyl-D-glucosamine + 1-Phosphatidyl-D-myo-inositol <=> UDP + G00143 (R05916, EC 2.4.1.198). Catalysed by phosphatidylinositol N-acetylglucosaminyltransferase subunit A: PIGA (128415150); phosphatidylinositol N-acetylglucosaminyltransferase subunit H: PIGH (128412456); phosphatidylinositol N-acetylglucosaminyltransferase subunit C: PIGC (128415178); phosphatidylinositol N-acetylglucosaminyltransferase subunit Q: PIGQ (128401329); phosphatidylinositol N-acetylglucosaminyltransferase subunit P: PIGP (128413016); dolichol phosphate-mannose biosynthesis regulatory protein: DPM2 (128406542); phosphatidylinositol N-acetylglucosaminyltransferase subunit Y: PIGY (128421384).
2. (GlcNAc)1 (Ino-P)1 => (GlcN)1 (Ino-P)1. G00143 + H2O <=> G00144 + Acetate (R05917, EC 3.5.1.89). Catalysed by N-acetylglucosaminylphosphatidylinositol deacetylase: PIGL (128403045).
3. (GlcN)1 (Ino-P)1 => (GlcN)1 (Ino(acyl)-P)1. Reaction R05918. No gene is listed for this step.
4. (GlcN)1 (Ino(acyl)-P)1 => (GlcN)1 (Ino(acyl)-P)1 (Man)1. Dolichyl phosphate D-mannose + G00145 <=> Dolichyl phosphate + G00146 (R05919, EC 2.4.1.-). Catalysed by GPI mannosyltransferase 1 subunit M: PIGM (128421474); GPI mannosyltransferase 1 subunit X: PIGX (128414501).
5. (GlcN)1 (Ino(acyl)-P)1 (Man)1 <=> (GlcN)1 (Ino(acyl)-P)1 (Man)2. G00146 + Dolichyl phosphate D-mannose <=> G13128 + Dolichyl phosphate (R12350, EC 2.4.1.-). Catalysed by GPI mannosyltransferase 2: PIGV (128419384).
6. (GlcN)1 (Ino(acyl)-P)1 (Man)2 <=> (GlcN)1 (Ino(acyl)-P)1 (Man)2 (EtN)1 (P)1. G13128 + Phosphatidylethanolamine <=> G00148 + 1,2-Diacyl-sn-glycerol (R12351, EC 2.7.-.-). Catalysed by GPI ethanolamine phosphate transferase 1: PIGN (128417861).
7. (GlcN)1 (Ino(acyl)-P)1 (Man)2 (EtN)1 (P)1 => (GlcN)1 (Ino(acyl)-P)1 (Man)3 (EtN)1 (P)1. Dolichyl phosphate D-mannose + G00148 <=> Dolichyl phosphate + G00149 (R05922, EC 2.4.1.-). Catalysed by GPI mannosyltransferase 3: PIGB (128402181).
8. (GlcN)1 (Ino(acyl)-P)1 (Man)3 (EtN)1 (P)1 => (GlcN)1 (Ino(acyl)-P)1 (Man)3 (EtN)2 (P)2. Phosphatidylethanolamine + G00149 <=> 1,2-Diacyl-sn-glycerol + G13044 (R08107, EC 2.7.-.-). Catalysed by GPI ethanolamine phosphate transferase 2/3 subunit F: PIGF (128411228); GPI ethanolamine phosphate transferase 3 subunit O: PIGO (128423404).
9. (GlcN)1 (Ino(acyl)-P)1 (Man)3 (EtN)2 (P)2 => (GlcN)1 (Ino(acyl)-P)1 (Man)3 (EtN)3 (P)3. Phosphatidylethanolamine + G13044 <=> 1,2-Diacyl-sn-glycerol + G13152 (R12702, EC 2.7.-.-). Catalysed by GPI ethanolamine phosphate transferase 2/3 subunit F: PIGF; ethanolamine phosphate transferase 2 subunit G: PIGG (128404639).

[Further reactions]
* (GlcN)1 (Ino-P)1 => 6-(alpha-D-glucosaminyl)-1D-myo-inositol. G00144 + H2O <=> 6-(alpha-D-glucosaminyl)-1D-myo-inositol + Phosphatidate (R06623, EC 3.1.4.50). Catalysed by glycosylphosphatidylinositol phospholipase D: GPLD1 (128417707).
* Dolichyl phosphate D-mannose + (GlcN)1 (Ino(acyl)-P)1 (Man)3 (EtN)1 (P)1 => (GlcN)1 (Ino(acyl)-P)1 (Man)4 (EtN)1 (P)1. Dolichyl phosphate D-mannose + G00149 <=> Dolichyl phosphate + G00140 (R07129, EC 2.4.1.-). Catalysed by GPI mannosyltransferase 4: PIGZ (128414935).
* (GlcN)1 (Ino(acyl)-P)1 (Man)4 (EtN)1 (P)1 + Phosphatidylethanolamine => (GlcN)1 (Ino(acyl)-P)1 (Man)4 (EtN)2 (P)2. Phosphatidylethanolamine + G00140 <=> 1,2-Diacyl-sn-glycerol + G00141 (R05923, EC 2.7.-.-). Catalysed by GPI ethanolamine phosphate transferase 2/3 subunit F: PIGF; GPI ethanolamine phosphate transferase 3 subunit O: PIGO.
* (GlcN)1 (Ino(acyl)-P)1 (Man)4 (EtN)2 (P)2 + Phosphatidylethanolamine => (GlcN)1 (Ino(acyl)-P)1 (Man)4 (EtN)3 (P)3. Phosphatidylethanolamine + G00141 <=> 1,2-Diacyl-sn-glycerol + G00151 (R05924, EC 2.7.-.-). Catalysed by GPI ethanolamine phosphate transferase 2/3 subunit F: PIGF; ethanolamine phosphate transferase 2 subunit G: PIGG.
* C22972 => Hexadecanoic acid + C22966. C22972 + H2O <=> C22966 + Hexadecanoic acid (R12687, EC 3.-.-.-). Catalysed by GPI inositol-deacylase: PGAP1.
* C22966 => C22967. C22966 + H2O <=> C22967 + Unsaturated fatty acid (R13395, EC 3.1.1.-). Catalysed by post-GPI attachment to proteins factor 3: PGAP3.
* (GlcN)1 (Man)3 (EtN)2 (P)2 (protein)1 (Ino-P)1 => (GalNAc)1 (GlcN)1 (Man)3 (EtN)2 (P)2 (protein)1 (Ino-P)1. UDP-N-acetyl-D-galactosamine + G13046 <=> UDP + G13350 (R13390). Catalysed by post-GPI attachment to proteins factor 4: PGAP4 (128405222).
* (GalNAc)1 (GlcN)1 (Man)3 (EtN)2 (P)2 (protein)1 (Ino-P)1 => (Gal)1 (GalNAc)1 (GlcN)1 (Man)3 (EtN)2 (P)2 (protein)1 (Ino-P)1. UDP-D-galactose + G13350 <=> UDP + G13351 (R13391, EC 2.4.1.62). Catalysed by ganglioside galactosyltransferase: B3GALT4 (128409556), 128409557.

[Other genes on the map]
* GPAA1 (128416935): GPI-anchor transamidase subunit GAA1 [K05289]
* PIGK (128415589): GPI-anchor transamidase subunit K [K05290]
* PIGS (128402344): GPI-anchor transamidase subunit S [K05291]
* PIGT (128416381): GPI-anchor transamidase subunit T [K05292]
* PIGU (128416337): GPI-anchor transamidase subunit U [K05293]

[Modules complete in this genome]
* GPI-anchor remodeling (M00983)
